Organism: Sedimentitalea arenosa. Proteins placed by automatic annotation (unreviewed entries).

Sub-pathway: dinitrogen from nitrate
Step 4 of 4: nitrous-oxide reductase (EC 1.7.2.4). Genes: nosZ (JF290_16325, A0A8J7LX62)
  N2 + 2 Fe(III)-[cytochrome c] + H2O = nitrous oxide + 2 Fe(II)-[cytochrome c] + 2 H(+) [RHEA:43108]

Pathway: nitrate reduction (denitrification) (nitrogen metabolism) in Sedimentitalea arenosa.
